Gene set: KEGG_MICROFIBRILLAR-ASSOCIATED_PROTEIN_1
Species: Populus trichocarpa
Database: PlantGSEA
Description: microfibrillar-associated protein 1

Genes (1):
Potri.013G065600
